One subsystem of EMBL GEMs Hydrogenibacillus schlegelii MA 48, a genome-scale metabolic model of Hydrogenibacillus schlegelii MA 48: 5 reactions and 4 genes.
The model file names no subsystems; reactions are grouped by the subsystem or pathway that their identifiers have in BiGG, VMH, KEGG or MetaCyc, so a group may be only a fragment of its pathway.

reaction | equation | compartment | EC | gene rule | PMID
Catechol 2 3 dioxygenase | O2 + Catechol => 2-Hydroxymuconate semialdehyde | cytosol | 1.13.11.2 | WP_066201852.1 | -
2 Hydroxymuconate semialdehyde | H2O + NAD+ + 2-Hydroxymuconate semialdehyde => 3 H+ + NADH + 2-Hydroxymuconate | cytosol | 1.2.1.85 | WP_066201860.1 | -
4 oxalocrotonate tautomerase | 2-Hydroxymuconate <=> 4-oxalocrotonate | cytosol | 5.3.2.6 | WP_066199482.1 | -
4 oxalocrotonate decarboxylase | H+ + 4-oxalocrotonate => CO2 + 2-Oxopent-4-enoate | cytosol | - | - | -
2 hydroxymuconic semi aldehyde | H2O + 2-Hydroxymuconate semialdehyde => Formate + 2 H+ + 2-Oxopent-4-enoate | cytosol | 3.7.1.9 | WP_066201948.1 | -

Genes: WP_066199482.1, WP_066201852.1, WP_066201860.1, WP_066201948.1

Subsystem: Aromatic Compounds Degradation, Toluene Pathway